IMP biosynthesis via salvage pathway in Cryptosporangium arvum DSM 44712

Class: Purine metabolism. Proteins placed by automatic annotation (unreviewed entries).

Sub-pathway: IMP from hypoxanthine
Step 1 of 1: hypoxanthine phosphoribosyltransferase (EC 2.4.2.8). Genes: CryarDRAFT_0401 (A0A011ABH5)
  IMP + diphosphate = hypoxanthine + 5-phospho-alpha-D-ribose 1-diphosphate [RHEA:17973]
  GMP + diphosphate = guanine + 5-phospho-alpha-D-ribose 1-diphosphate [RHEA:25424]
